Alpha-ribazole biosynthesis in Micromonospora yangpuensis

Class: Nucleoside biosynthesis. Proteins placed by automatic annotation (unreviewed entries).

Sub-pathway: alpha-ribazole from 5,6-dimethylbenzimidazole
Step 1 of 2: nicotinate-nucleotide--dimethylbenzimidazole phosphoribosyltransferase (EC 2.4.2.21). Genes: cobT (GA0070617_4710, A0A1C6V698)
  5,6-dimethylbenzimidazole + nicotinate beta-D-ribonucleotide = alpha-ribazole 5'-phosphate + nicotinate + H(+) [RHEA:11196]
